Organism: Dracunculus medinensis. Proteins placed by automatic annotation (unreviewed entries).

Member: heparosan-N-sulfate-glucuronate 5-epimerase (EC 5.1.3.17). Genes: DME_LOCUS5506 (A0A0N4U353)
  [heparosan-N-sulfate](n) = [heparan-N-sulfate](n) [RHEA:20197]
Other members. Genes: DME_LOCUS7672 (A0A0N4U9B6)

Pathway: heparin biosynthesis (glycan metabolism) in Dracunculus medinensis.
